Pentose phosphate pathway in Propionicicella superfundia DSM 22317
Subsystem of EMBL GEMs Propionicicella superfundia DSM 22317, a genome-scale metabolic model of Propionicicella superfundia DSM 22317. It holds 10 reactions and 14 genes.
The model file names no subsystems; reactions are grouped by the subsystem or pathway that their identifiers have in BiGG, VMH, KEGG or MetaCyc, so a group may be only a fragment of its pathway.

1. Glucose 6-phosphate dehydrogenase, EC 1.1.1.49
   D-Glucose 6-phosphate + NADP+ <-> 6-phospho-D-glucono-1,5-lactone + H+ + NADPH  (cytosol)
   Genes: WP_028708230.1

2. 6-phosphogluconolactonase, EC 3.1.1.31
   6-phospho-D-glucono-1,5-lactone + H2O -> 6-Phospho-D-gluconate + H+  (cytosol)
   Genes: WP_036921512.1

3. Phosphogluconate dehydrogenase, EC 1.1.1.44
   6-Phospho-D-gluconate + NADP+ -> CO2 + NADPH + D-Ribulose 5-phosphate  (cytosol)
   Genes: WP_028708418.1

4. Ribulose 5-phosphate 3-epimerase, EC 5.1.3.1
   D-Ribulose 5-phosphate <-> D-Xylulose 5-phosphate  (cytosol)
   Genes: WP_036921635.1

5. Transketolase, EC 2.2.1.1
   Alpha-D-Ribose 5-phosphate + D-Xylulose 5-phosphate <-> Glyceraldehyde 3-phosphate + Sedoheptulose 7-phosphate  (cytosol)
   Genes: WP_028708086.1 or (WP_028709076.1 and WP_028709077.1)

6. Transaldolase, EC 2.2.1.2
   Glyceraldehyde 3-phosphate + Sedoheptulose 7-phosphate <-> D-Erythrose 4-phosphate + D-Fructose 6-phosphate  (cytosol)
   Genes: WP_028708055.1

7. Sedoheptulose 1,7-bisphosphate D-glyceraldehyde-3-phosphate-lyase, EC 4.1.2.13
   Sedoheptulose 1,7-bisphosphate <-> Dihydroxyacetone phosphate + D-Erythrose 4-phosphate  (cytosol)
   Genes: WP_028708752.1 or WP_036922565.1

8. Transketolase, EC 2.2.1.1
   D-Erythrose 4-phosphate + D-Xylulose 5-phosphate <-> D-Fructose 6-phosphate + Glyceraldehyde 3-phosphate  (cytosol)
   Genes: WP_028708086.1 or (WP_028709076.1 and WP_028709077.1)

9. Phosphofructokinase (s7p), EC 2.7.1.11
   ATP + Sedoheptulose 7-phosphate -> ADP + H+ + Sedoheptulose 1,7-bisphosphate  (cytosol)
   Genes: WP_036923641.1 or WP_084634490.1

10. Ribose-5-phosphate isomerase, EC 5.3.1.6
   Alpha-D-Ribose 5-phosphate <-> D-Ribulose 5-phosphate  (cytosol)
   Genes: WP_028708130.1 or WP_028709535.1

Genes: WP_028708752.1, WP_036922565.1, WP_028708230.1, WP_028708418.1, WP_036923641.1, WP_084634490.1, WP_036921512.1, WP_036921635.1, WP_028708130.1, WP_028709535.1, WP_028708055.1, WP_028708086.1, WP_028709076.1, WP_028709077.1